Valine, leucine, and isoleucine metabolism in Microbacterium hydrocarbonoxydans SA35
Subsystem of EMBL GEMs Microbacterium hydrocarbonoxydans SA35, a genome-scale metabolic model of Microbacterium hydrocarbonoxydans SA35. It holds 18 reactions and 17 genes.
The model file names no subsystems; reactions are grouped by the subsystem or pathway that their identifiers have in BiGG, VMH, KEGG or MetaCyc, so a group may be only a fragment of its pathway.

reaction | equation | compartment | EC | gene rule | PMID
3HBCOAHL: 3-hydroxyisobutyryl-CoA hydrolase | H2O + (S)-3-Hydroxyisobutyryl-CoA → Coenzyme A + H+ + 3-Hydroxy-2-methylpropanoate | cytosol | 3.1.2.4 | - | -
HIBDkt: 3-hydroxyisobutyrate dehydrogenase | Nicotinamide adenine dinucleotide + 3-Hydroxy-2-methylpropanoate → H+ + Nicotinamide adenine dinucleotide - reduced + (S)-Methylmalonate semialdehyde | cytosol | 1.1.1.35 | WP_045256287.1 or WP_045256566.1 | -
ACLS: Acetolactate synthase | H+ + 2 Pyruvate → (S)-2-Acetolactate + CO2 | cytosol | 2.2.1.6 | WP_045258755.1 and WP_045258756.1 | -
KARA1: Ketol-acid reductoisomerase (2,3-dihydroxy-3-methylbutanoate) | (R)-2,3-Dihydroxy-3-methylbutanoate + Nicotinamide adenine dinucleotide phosphate ⇌ (S)-2-Acetolactate + H+ + Nicotinamide adenine dinucleotide phosphate - reduced | cytosol | 1.1.1.86 | WP_045258754.1 | -
ACOADH2: Acyl CoA dehydrogenase  isobutyryl CoA | O2 + 2 Isobutyryl-CoA → 2 H2O + 2 2-Methylprop-2-enoyl-CoA | cytosol | 1.3.99.2 | WP_045255890.1 or WP_045258608.1 | -
DHAD1: Dihydroxy-acid dehydratase (2,3-dihydroxy-3-methylbutanoate) | (R)-2,3-Dihydroxy-3-methylbutanoate → 3-Methyl-2-oxobutanoate + H2O | cytosol | 4.2.1.9 | WP_045257412.1 or WP_045258757.1 | -
IPPS: 2-isopropylmalate synthase | 3-Methyl-2-oxobutanoate + Acetyl-CoA + H2O → 3-Carboxy-3-hydroxy-4-methylpentanoate + Coenzyme A + H+ | cytosol | 2.3.3.13 | WP_045255869.1 or WP_045258385.1 | -
IPPMIb: 2-isopropylmalate hydratase | 2-Isopropylmaleate + H2O ⇌ 3-Carboxy-3-hydroxy-4-methylpentanoate | cytosol | 4.2.1.33 | WP_045258716.1 and WP_045258717.1 | -
VALTA: Valine transaminase | 2-Oxoglutarate + L-Valine ⇌ 3-Methyl-2-oxobutanoate + L-Glutamate | cytosol | 2.6.1.6 | WP_045259256.1 | -
ILETA: Isoleucine transaminase | 2-Oxoglutarate + L-Isoleucine ⇌ (S)-3-Methyl-2-oxopentanoate + L-Glutamate | cytosol | 2.6.1.42 | WP_045259256.1 | -
LEUTA: Leucine transaminase | 2-Oxoglutarate + L-Leucine ⇌ 4-Methyl-2-oxopentanoate + L-Glutamate | cytosol | 2.6.1.67 | WP_045259256.1 | -
IPMD: 3-isopropylmalate dehydrogenase | 3-Carboxy-2-hydroxy-4-methylpentanoate + Nicotinamide adenine dinucleotide → 3-Carboxy-4-methyl-2-oxopentanoate + H+ + Nicotinamide adenine dinucleotide - reduced | cytosol | 1.1.1.85 | WP_045258742.1 | -
OMCDC: 2-Oxo-4-methyl-3-carboxypentanoate decarboxylation | 3-Carboxy-4-methyl-2-oxopentanoate + H+ → 4-Methyl-2-oxopentanoate + CO2 | cytosol | 1.1.1.85 | none (spontaneous) | -
IPPMIa: 3-isopropylmalate dehydratase | 3-Carboxy-2-hydroxy-4-methylpentanoate ⇌ 2-Isopropylmaleate + H2O | cytosol | 4.2.1.33 | WP_045258716.1 and WP_045258717.1 | -
THRD_L: L-threonine deaminase | L-Threonine → 2-Oxobutanoate + Ammonium | cytosol | 4.3.1.19 | WP_045257784.1 or WP_045259091.1 | -
ACHBS: 2-aceto-2-hydroxybutanoate synthase | 2-Oxobutanoate + H+ + Pyruvate → (S)-2-Aceto-2-hydroxybutanoate + CO2 | cytosol | 2.2.1.6 | - | -
KARA2: Ketol-acid reductoisomerase (2-Acetolactate) | (S)-2-Aceto-2-hydroxybutanoate + H+ + Nicotinamide adenine dinucleotide phosphate - reduced ⇌ (R)-2,3-Dihydroxy-3-methylpentanoate + Nicotinamide adenine dinucleotide phosphate | cytosol | 1.1.1.86 | WP_045258754.1 | -
DHAD2: Dihydroxy-acid dehydratase (2,3-dihydroxy-3-methylpentanoate) | (R)-2,3-Dihydroxy-3-methylpentanoate → (S)-3-Methyl-2-oxopentanoate + H2O | cytosol | 4.2.1.9 | WP_045257412.1 | -